One subsystem of AGORA2 Neisseria lactamica ATCC 23970, a genome-scale metabolic model of Neisseria lactamica ATCC 23970, version 2.01: 3 reactions and 2 genes.
Reactions are grouped by the subsystem they have in other AGORA2 strains.

1. D-Fructose 1-Phosphate D-Glyceraldehyde-3-Phosphate-Lyase, EC 4.1.2.13
   D-Fructose 1-phosphate ⇌ Dihydroxyacetone phosphate + D-Glyceraldehyde  (cytoplasm)
   Genes: NEILACOT_RS03185

2. Hexokinase (D-Fructose:ATP), EC 2.7.1.1, 2.7.1.4
   ATP + D-Fructose → ADP + D-Fructose 6-phosphate + H+  (cytoplasm)

3. Phosphomannomutase, EC 5.4.2.8
   D-Mannose 1-phosphate ⇌ D-Mannose 6-phosphate  (cytoplasm)
   Genes: NEILACOT_RS01065

Subsystem: Fructose and mannose metabolism